Organism: Punica granatum
Source: MapMan bin assignment (PLAZA 5.0)

Genes assigned to this bin (1):
- PGR044G2038

MapMan bin: Photosynthesis > photophosphorylation > photosystem II > assembly > regulatory protein (Psb28)
Identifier: 1.1.1.3.9
Parent bin: Photosynthesis > photophosphorylation > photosystem II > assembly
